Organism: Strix occidentalis caurina. Proteins placed by automatic annotation (unreviewed entries).

Member: long-chain-acyl-CoA dehydrogenase (EC 1.3.8.8). Genes: ENSSOCG00000004694.1 (A0A8D0EVV1)
  hexanoyl-CoA + oxidized [electron-transfer flavoprotein] + H(+) = (2E)-hexenoyl-CoA + reduced [electron-transfer flavoprotein] [RHEA:43464]
  tetradecanoyl-CoA + oxidized [electron-transfer flavoprotein] + H(+) = (2E)-tetradecenoyl-CoA + reduced [electron-transfer flavoprotein] [RHEA:47316]
  oxidized [electron-transfer flavoprotein] + hexadecanoyl-CoA + H(+) = (2E)-hexadecenoyl-CoA + reduced [electron-transfer flavoprotein] [RHEA:43448]
  dodecanoyl-CoA + oxidized [electron-transfer flavoprotein] + H(+) = (2E)-dodecenoyl-CoA + reduced [electron-transfer flavoprotein] [RHEA:47296]
  decanoyl-CoA + oxidized [electron-transfer flavoprotein] + H(+) = (2E)-decenoyl-CoA + reduced [electron-transfer flavoprotein] [RHEA:48176]
  octanoyl-CoA + oxidized [electron-transfer flavoprotein] + H(+) = (2E)-octenoyl-CoA + reduced [electron-transfer flavoprotein] [RHEA:48180]
  octadecanoyl-CoA + oxidized [electron-transfer flavoprotein] + H(+) = (2E)-octadecenoyl-CoA + reduced [electron-transfer flavoprotein] [RHEA:47240]
  eicosanoyl-CoA + oxidized [electron-transfer flavoprotein] + H(+) = (2E)-eicosenoyl-CoA + reduced [electron-transfer flavoprotein] [RHEA:47236]
  oxidized [electron-transfer flavoprotein] + (9Z)-octadecenoyl-CoA + H(+) = (2E,9Z)-octadecadienoyl-CoA + reduced [electron-transfer flavoprotein] [RHEA:47300]
  a long-chain 2,3-saturated fatty acyl-CoA + oxidized [electron-transfer flavoprotein] + H(+) = a long-chain (2E)-enoyl-CoA + reduced [electron-transfer flavoprotein] [RHEA:17721]
  (5Z)-tetradecenoyl-CoA + oxidized [electron-transfer flavoprotein] + H(+) = (2E,5Z)-tetradecadienoyl-CoA + reduced [electron-transfer flavoprotein] [RHEA:47448]
  docosanoyl-CoA + oxidized [electron-transfer flavoprotein] + H(+) = (2E)-docosenoyl-CoA + reduced [electron-transfer flavoprotein] [RHEA:47228]
  tetracosanoyl-CoA + oxidized [electron-transfer flavoprotein] + H(+) = (2E)-tetracosenoyl-CoA + reduced [electron-transfer flavoprotein] [RHEA:47232]

Pathway: mitochondrial fatty acid beta-oxidation (lipid metabolism) in Strix occidentalis caurina.
